Chromatin organisation > histone chaperone activities > FACT histone chaperone complex
Triticum dicoccoides, MapMan bin assignment (PLAZA 5.0)

Identifier: 12.2.2
Parent bin: Chromatin organisation > histone chaperone activities
Child terms with annotated genes: Chromatin organisation > histone chaperone activities > FACT histone chaperone complex > component SPT16 (4); Chromatin organisation > histone chaperone activities > FACT histone chaperone complex > component SSRP (4)

Chromatin organisation > histone chaperone activities > FACT histone chaperone complex > component SPT16 (4):
- LOC119341031 (FACT complex subunit SPT16-like)
- LOC119353037 (FACT complex subunit SPT16)
- LOC119362111 (FACT complex subunit SPT16-like)
- TRIDC7AG023290

Chromatin organisation > histone chaperone activities > FACT histone chaperone complex > component SSRP (4):
- LOC119365171 (FACT complex subunit SSRP1-B-like)
- TRIDC3AG013820
- LOC119328856 (FACT complex subunit SSRP1-B-like)
- TRIDC3AG013790
